One subsystem of AGORA2 Clostridium acetobutylicum ATCC 824, a genome-scale metabolic model of Clostridium acetobutylicum ATCC 824, version 2.01: 8 reactions and 10 genes.

1. N-acetylglutamate synthase, EC 2.3.1.1
   Acetyl-CoA + L-glutamate → N-acetyl-L-glutamate(2-) + CoA + H+  (cytosol)
   Genes: 272562.8.2588_19_1.peg or 272562.8.2588_19_1.peg or 272562.8.3203_19_1.peg or 272562.8.3203_19_1.peg

2. Acetylornithine deacetylase, reversible, EC 3.5.1.14, 3.5.1.16
   N(2)-acetyl-L-ornithine + H2O ⇌ Acetate + Ornithine  (cytosol)
   Genes: 272562.8.1632.peg or 272562.8.2585.peg or 272562.8.562_8.peg

3. ornithine carbamoyltransferase, EC 2.1.3.3
   Carbamoyl phosphate + Ornithine ⇌ L-citrulline + H+ + phosphate  (cytosol)
   Genes: 272562.8.508_21.peg

4. Ornithine Decarboxylase, EC 4.1.1.17
   H+ + Ornithine → CO2 + Putrescine  (cytosol)
   Genes: g.602.peg.3460

5. Spermidine Synthase, EC 2.5.1.16
   S-Adenosylmethioninamine + Putrescine → 5-Methylthioadenosine + H+ + Spermidine  (cytosol)
   Genes: g.602.peg.1916

6. N-acetyl-g-glutamyl-phosphate reductase, EC 1.2.1.38
   2-acetamido-5-oxopentanoate + NADP+ + phosphate ⇌ N-acetyl-L-gamma-glutamyl phosphate(3-) + H+ + NADPH  (cytosol)
   Genes: 272562.8.2586.peg

7. Arginase, EC 3.5.3.1
   L-arginine + H2O → Ornithine + Urea  (cytosol)
   Genes: g.602.peg.881

8. L-Glutamate 5-Semialdehyde Dehydratase (Spontaneous)
   L-Glutamate 5-semialdehyde → 1-Pyrroline-5-carboxylate + H2O + H+  (cytosol)

Genes: 272562.8.2588_19_1.peg, 272562.8.3203_19_1.peg, 272562.8.1632.peg, 272562.8.2585.peg, 272562.8.562_8.peg, 272562.8.2586.peg, g.602.peg.881, 272562.8.508_21.peg, g.602.peg.3460, g.602.peg.1916

Subsystem: Urea cycle